Pathway: Monobactam biosynthesis - Kocuria palustris
KEGG pathway kpl00261
Organism: Kocuria palustris (Prokaryotes > Bacteria > Actinomycetota > Kocuria)
The steps and any description are KEGG's general ones. This genome's genes are matched to them by orthology.
Class: Metabolism > Biosynthesis of other secondary metabolites

[Reactions]
- L-Aspartate => 4-Phospho-L-aspartate. ATP + L-Aspartate <=> ADP + 4-Phospho-L-aspartate (R00480, EC 2.7.2.4). Catalysed by aspartate kinase: KPaMU14_11270.
- Sulfate => Adenylyl sulfate. ATP + Sulfate <=> Diphosphate + Adenylyl sulfate (R00529, EC 2.7.7.4). Catalysed by sulfate adenylyltransferase subunit 1: KPaMU14_11625; sulfate adenylyltransferase subunit 2: KPaMU14_11630.
- Pyruvate + L-Aspartate 4-semialdehyde => (2S,4S)-4-Hydroxy-2,3,4,5-tetrahydrodipicolinate. L-Aspartate 4-semialdehyde + Pyruvate <=> (2S,4S)-4-Hydroxy-2,3,4,5-tetrahydrodipicolinate + H2O (R10147, EC 4.3.3.7). Catalysed by 4-hydroxy-tetrahydrodipicolinate synthase: KPaMU14_06180, KPaMU14_08060, KPaMU14_05440.
- (2S,4S)-4-Hydroxy-2,3,4,5-tetrahydrodipicolinate => 2,3,4,5-Tetrahydrodipicolinate. 2,3,4,5-Tetrahydrodipicolinate + NAD+ + H2O <=> (2S,4S)-4-Hydroxy-2,3,4,5-tetrahydrodipicolinate + NADH + H+ (R04198, EC 1.17.1.8). Catalysed by 4-hydroxy-tetrahydrodipicolinate reductase: KPaMU14_08070.
- (2S,4S)-4-Hydroxy-2,3,4,5-tetrahydrodipicolinate => 2,3,4,5-Tetrahydrodipicolinate. 2,3,4,5-Tetrahydrodipicolinate + NADP+ + H2O <=> (2S,4S)-4-Hydroxy-2,3,4,5-tetrahydrodipicolinate + NADPH + H+ (R04199, EC 1.17.1.8). Catalysed by 4-hydroxy-tetrahydrodipicolinate reductase: KPaMU14_08070.

[Other genes on the map]
- KPaMU14_10115: aspartate-semialdehyde dehydrogenase [K00133; EC 1.2.1.11]
